AGE-RAGE signaling pathway in diabetic complications - Rhinolophus hipposideros (lesser horseshoe bat)
KEGG pathway rhii04933
Organism: Rhinolophus hipposideros (lesser horseshoe bat) (Eukaryotes > Animals > Mammals > Chiroptera)
Derived from the reference map by orthology, which does not show that the pathway is active here.
Only part of this genome's gene assignments is listed here.
Class: Human Diseases > Endocrine and metabolic disease

Interactions and regulation (reference wiring, genes placed by orthology)
  AGTR1 indirectly activates TGFB2/TGFB3 and TGFB1.
  PLCD3 group (PLCD3, PLCD4, PLCD1, PLCB4, PLCB1, PLCB2, PLCB3, PLCG1, PLCG2) activates Diacylglycerol and D-myo-Inositol 1,4,5-trisphosphate.
  Diacylglycerol activates PRKCA group (PRKCA, PRKCB, PRKCD, PRKCE).
  PRKCA group indirectly activates MAPK1/MAPK3, MAPK13/MAPK14/MAPK12 and MAPK9/MAPK10/MAPK8 by phosphorylation.
  PRKCA group indirectly activates CYBB/NOX4.
  MAPK13/MAPK14/MAPK12 indirectly activates RELA/NFKB1.
  MAPK13/MAPK14/MAPK12 indirectly activates SMAD2/SMAD3 by phosphorylation.
  RELA/NFKB1 induces expression of VEGFB/VEGFD/VEGFC, ICAM1, MMP2, IL1B, IL6, LOC308498083, TNF and F3.
  MAPK1/MAPK3 indirectly activates RELA/NFKB1.
  MAPK1/MAPK3 indirectly activates SMAD2/SMAD3 by phosphorylation.
  MAPK9/MAPK10/MAPK8 indirectly activates RELA/NFKB1.
  Calcium cation activates PRKCA group.
  DIAPH1 indirectly activates CDC42/LOC308490717.
  CDC42/LOC308490717 indirectly activates MAPK9/MAPK10/MAPK8 and MAPK13/MAPK14/MAPK12.
  PIK3CA group (PIK3CA, PIK3CD, PIK3CB, PIK3R1, PIK3R2, LOC308500685) indirectly activates AKT2/AKT3/AKT1 and CASP3/LOC308497428.
  AKT2/AKT3/AKT1 indirectly activates RELA/NFKB1.
  NRAS indirectly activates MAPK1/MAPK3 and MAPK13/MAPK14/MAPK12.
  N-Acylsphingosine indirectly activates MAPK9/MAPK10/MAPK8 and MAPK13/MAPK14/MAPK12.
  MAPK13/MAPK14/MAPK12 indirectly activates FOXO1 and BAX.
  MAPK13/MAPK14/MAPK12 indirectly inhibits BCL2.
  BAX indirectly activates CASP3/LOC308497428.
  BCL2 indirectly activates CASP3/LOC308497428.
  MAPK9/MAPK10/MAPK8 indirectly activates FOXO1 and BAX.
  MAPK9/MAPK10/MAPK8 indirectly inhibits BCL2.
  JAK2 activates STAT3, STAT1/STAT3 and STAT5B/LOC308488956 by phosphorylation.
  STAT3 induces expression of NFATC1.
  STAT5B/LOC308488956 induces expression of CCND1.
  PRKCB indirectly activates MAPK9/MAPK10/MAPK8.

Genes
  PIK3CA (308489018): phosphatidylinositol-4,5-bisphosphate 3-kinase catalytic subunit alpha/beta/delta [K00922; EC 2.7.1.153]
  PIK3CD (308501275): phosphatidylinositol-4,5-bisphosphate 3-kinase catalytic subunit alpha/beta/delta [K00922; EC 2.7.1.153]
  PIK3CB (308507213): phosphatidylinositol-4,5-bisphosphate 3-kinase catalytic subunit alpha/beta/delta [K00922; EC 2.7.1.153]
  PLCG1 (308490903): phosphatidylinositol phospholipase C, gamma-1 [K01116; EC 3.1.4.11]
  MMP2 (308489379): matrix metalloproteinase-2 (gelatinase A) [K01398; EC 3.4.24.24]
  CDK4 (308502524): cyclin-dependent kinase 4 [K02089; EC 2.7.11.22]
  BAX (308489750): apoptosis regulator BAX [K02159]
  BCL2 (308510019): apoptosis regulator Bcl-2 [K02161]
  CASP3 (308496667): caspase 3 [K02187; EC 3.4.22.56]
  LOC308497428 (308497428): caspase 3 [K02187; EC 3.4.22.56]
  NFKB1 (308496654): nuclear factor NF-kappa-B p105 subunit [K02580]
  PIK3R1 (308499960): phosphoinositide-3-kinase regulatory subunit alpha/beta/delta [K02649]
  LOC308500685 (308500685): phosphoinositide-3-kinase regulatory subunit alpha/beta/delta [K02649]
  PIK3R2 (308509166): phosphoinositide-3-kinase regulatory subunit alpha/beta/delta [K02649]
  PRKCA (308488212): classical protein kinase C alpha type [K02677; EC 2.7.11.13]
  TNF (308492144): tumor necrosis factor superfamily, member 2 [K03156]
  F3 (308501208): coagulation factor III (tissue factor) [K03901]
  AGTR1 (308503779): angiotensin II receptor type 1 [K04166]
  MAPK1 (308492400): mitogen-activated protein kinase 1/3 [K04371; EC 2.7.11.24]
  MAPK3 (308493891): mitogen-activated protein kinase 1/3 [K04371; EC 2.7.11.24]
  LOC308490717 (308490717): cell division control protein 42 [K04393]
  CDC42 (308501025): cell division control protein 42 [K04393]
  MAPK9 (308491899): mitogen-activated protein kinase 8/9/10 (c-Jun N-terminal kinase) [K04440; EC 2.7.11.24]
  MAPK10 (308493796): mitogen-activated protein kinase 8/9/10 (c-Jun N-terminal kinase) [K04440; EC 2.7.11.24]
  MAPK8 (308508380): mitogen-activated protein kinase 8/9/10 (c-Jun N-terminal kinase) [K04440; EC 2.7.11.24]
  MAPK13 (308495952): p38 MAP kinase [K04441; EC 2.7.11.24]
  MAPK14 (308495953): p38 MAP kinase [K04441; EC 2.7.11.24]
  MAPK12 (308501737): p38 MAP kinase [K04441; EC 2.7.11.24]
  NFATC1 (308509949): nuclear factor of activated T-cells, cytoplasmic 1 [K04446]
  JAK2 (308505255): Janus kinase 2 [K04447; EC 2.7.10.2]
  AKT2 (308490466): RAC serine/threonine-protein kinase [K04456; EC 2.7.11.1]
  AKT3 (308493304): RAC serine/threonine-protein kinase [K04456; EC 2.7.11.1]
  AKT1 (308497689): RAC serine/threonine-protein kinase [K04456; EC 2.7.11.1]
  SMAD2 (308510009): mothers against decapentaplegic homolog 2 [K04500]
  CCND1 (308504223): G1/S-specific cyclin-D1 [K04503]
  IL1B (308506043): interleukin 1 beta [K04519]
  STAT3 (308488292): signal transducer and activator of transcription 3 [K04692]
  RELA (308504232): transcription factor p65 [K04735]
  IL6 (308510498): interleukin 6 [K05405]
  VEGFD (308495423): vascular endothelial growth factor C/D [K05449]
  VEGFC (308496922): vascular endothelial growth factor C/D [K05449]
  FN1 (308498740): fibronectin 1 [K05717]
  DIAPH1 (308491441): diaphanous 1 [K05740]
  PLCD3 (308489181): phosphatidylinositol phospholipase C, delta [K05857; EC 3.1.4.11]
  PLCD4 (308498649): phosphatidylinositol phospholipase C, delta [K05857; EC 3.1.4.11]
  PLCD1 (308507382): phosphatidylinositol phospholipase C, delta [K05857; EC 3.1.4.11]
  PLCB4 (308490811): phosphatidylinositol phospholipase C, beta [K05858; EC 3.1.4.11]
  PLCB1 (308491341): phosphatidylinositol phospholipase C, beta [K05858; EC 3.1.4.11]
  PLCB2 (308497538): phosphatidylinositol phospholipase C, beta [K05858; EC 3.1.4.11]
  PLCB3 (308504243): phosphatidylinositol phospholipase C, beta [K05858; EC 3.1.4.11]
  PLCG2 (308489768): phosphatidylinositol phospholipase C, gamma-2 [K05859; EC 3.1.4.11]
  PRKCD (308507757): novel protein kinase C delta type [K06068; EC 2.7.11.13]
  ICAM1 (308509539): intercellular adhesion molecule 1 [K06490]
  CDKN1B (308502540): cyclin-dependent kinase inhibitor 1B [K06624]
  FOXO1 (308496339): forkhead box protein O1 [K07201]
  NRAS (308487838): GTPase NRas [K07828]
  LOC308498083 (308498083): interleukin 8 [K10030]
  STAT1 (308499117): signal transducer and activator of transcription 1 [K11220]
  LOC308488956 (308488956): signal transducer and activator of transcription 5A [K11223]
  STAT5B (308488072): signal transducer and activator of transcription 5B [K11224]
  TGFB1 (308490146): transforming growth factor beta-1 [K13375]
  TGFB2 (308493298): transforming growth factor beta-2 [K13376]
  TGFB3 (308497375): transforming growth factor beta-3 [K13377]
  VEGFB (308504274): vascular endothelial growth factor B [K16858]
  PRKCE (308505956): novel protein kinase C epsilon type [K18050; EC 2.7.11.13]
  PRKCB (308493456): classical protein kinase C beta type [K19662; EC 2.7.11.13]
  CYBB (308494742): NADPH oxidase 2 [K21421; EC 1.-.-.-]
  NOX4 (308504364): NADPH oxidase 4 [K21423; EC 1.6.3.-]
  SMAD3 (308497140): mothers against decapentaplegic homolog 3 [K23605]
